Chorismate biosynthesis in Dethiosulfovibrio peptidovorans DSM 11002

Class: Metabolic intermediate biosynthesis. Proteins placed by automatic annotation (unreviewed entries).

Sub-pathway: chorismate from D-erythrose 4-phosphate and phosphoenolpyruvate
Step 2 of 7: 3-dehydroquinate synthase (EC 4.2.3.4); shikimate kinase (EC 2.7.1.71). Genes: aroB (Dpep_1064, D2Z6J3)
  7-phospho-2-dehydro-3-deoxy-D-arabino-heptonate = 3-dehydroquinate + phosphate [RHEA:21968]
  shikimate + ATP = 3-phosphoshikimate + ADP + H(+) [RHEA:13121]
Step 3 of 7: 3-dehydroquinate dehydratase (EC 4.2.1.10). Genes: aroD (Dpep_0882, D2Z611)
  3-dehydroquinate = 3-dehydroshikimate + H2O [RHEA:21096]
Step 4 of 7: shikimate dehydrogenase (NADP(+)) (EC 1.1.1.25). Genes: aroE (Dpep_0876, D2Z605)
  shikimate + NADP(+) = 3-dehydroshikimate + NADPH + H(+) [RHEA:17737]
Step 6 of 7: 3-phosphoshikimate 1-carboxyvinyltransferase (EC 2.5.1.19). Genes: aroA (Dpep_1062, D2Z6J1)
  3-phosphoshikimate + phosphoenolpyruvate = 5-O-(1-carboxyvinyl)-3-phosphoshikimate + phosphate [RHEA:21256]
Step 7 of 7: chorismate synthase (EC 4.2.3.5). Genes: aroC (Dpep_1063, D2Z6J2)
  5-O-(1-carboxyvinyl)-3-phosphoshikimate = chorismate + phosphate [RHEA:21020]
